A KEGG organism pathway
Organism: Oceanidesulfovibrio marinus (Prokaryotes > Bacteria > Thermodesulfobacteriota > Oceanidesulfovibrio)
Projected from a reference pathway through KEGG orthologs, so not all of it need apply to this organism.

## Interactions and regulation (reference wiring, genes placed by orthology)
  Key: -> activation, -| inhibition, => induced expression, =| repressed expression, --- binding, -+- dissociation, ..> indirect effect, -/- lost interaction, ... state change.
  Orthophosphate is linked to E8L03_01605 [phoR]/E8L03_06250 [phoR]/E8L03_17820 [phoR] (relation type not given)
  E8L03_01605 [phoR]/E8L03_06250 [phoR]/E8L03_17820 [phoR] -> E8L03_18065 [phoB1] (phosphorylation)
  E8L03_18065 [phoB1] => E8L03_06100 [ALP]
  E8L03_18800 [cpxA] -> E8L03_18805 [cpxR] (phosphorylation)
  E8L03_18805 [cpxR] => E8L03_02230 [degP] group (E8L03_02230 [degP], E8L03_04130 [degP], E8L03_18320 [degP], E8L03_18630 [degP])
  csrA => E8L03_12735 [barA]
  E8L03_12735 [barA] -> E8L03_05925 [uvrY] (phosphorylation)
  E8L03_08800 [baeS] -> E8L03_08795 [baeR] (phosphorylation)
  E8L03_08795 [baeR] =| E8L03_17170 [mdtA]
  E8L03_13345 [glnD] -> E8L03_13350 [glnB]/E8L03_20575 [glnB]
  Zinc cation/Lead is linked to E8L03_14760 [zraS] (relation type not given)
  E8L03_14760 [zraS] -> E8L03_01860 [zraR] group (E8L03_01860 [zraR], E8L03_08110 [zraR], E8L03_12775 [zraR], E8L03_14755 [zraR], E8L03_15550 [zraR]) (phosphorylation)
  E8L03_01860 [zraR] group => E8L03_14765 [zraP]/E8L03_15855 [zraP]
  the complex of E8L03_09110 [cheA] group (E8L03_09110 [cheA], E8L03_04800 [cheA], E8L03_05850 [cheA], E8L03_07695 [cheA], E8L03_11545 [cheA], E8L03_12575 [cheA]) + E8L03_00715 [mcp] group (E8L03_00715 [mcp], E8L03_02125 [mcp], E8L03_02695 [mcp], E8L03_02725 [mcp], E8L03_03635 [mcp], E8L03_04815 [mcp], E8L03_05900 [mcp], E8L03_07410 [mcp], E8L03_08445 [mcp], E8L03_09360 [mcp], E8L03_10120 [mcp], E8L03_10260 [mcp], E8L03_10470 [mcp], E8L03_10725 [mcp], E8L03_11560 [mcp], E8L03_12590 [mcp], E8L03_14035 [mcp], E8L03_15785 [mcp], E8L03_16170 [mcp], E8L03_16635 [mcp], E8L03_17095 [mcp], E8L03_17595 [mcp], E8L03_18310 [mcp], E8L03_18610 [mcp], E8L03_18705 [mcp], E8L03_18995 [mcp], E8L03_19785 [mcp]) + E8L03_14600 [cheW] group (E8L03_14600 [cheW], E8L03_04300 [cheW], E8L03_05860 [cheW], E8L03_09130 [cheW], E8L03_10465 [cheW], E8L03_11555 [cheW], E8L03_12585 [cheW]) -> E8L03_04805 [cheY] group (E8L03_04805 [cheY], E8L03_05855 [cheY], E8L03_06050 [cheY], E8L03_08775 [cheY], E8L03_09050 [cheY], E8L03_16030 [cheY], E8L03_16425 [cheY]); cheB group (cheB, E8L03_04790 [cheB], E8L03_05880 [cheB], E8L03_00310 [cheBR], E8L03_04350 [cheBR], E8L03_08725 [cheBR], E8L03_15740 [cheBR], E8L03_18395 [cheBR]); E8L03_12295 [cheV]/E8L03_17345 [cheV] (phosphorylation)
  cheB group -| E8L03_00715 [mcp] group (demethylation)
  E8L03_04795 [cheR] group (E8L03_04795 [cheR], E8L03_05870 [cheR], E8L03_09125 [cheR], E8L03_00310 [cheBR], E8L03_04350 [cheBR], E8L03_08725 [cheBR], E8L03_15740 [cheBR], E8L03_18395 [cheBR]) -> E8L03_00715 [mcp] group (methylation)
  E8L03_04995 [divK] -| E8L03_02805 [cckA] (indirect effect)
  E8L03_00315 [two-component system, sensor histidine kinase] group (E8L03_00315 [two-component system, sensor histidine kinase], E8L03_06725 [two-component system, sensor histidine kinase], E8L03_06925 [two-component system, sensor histidine kinase], E8L03_07075 [two-component system, sensor histidine kinase], E8L03_19595 [two-component system, sensor histidine kinase], E8L03_20330 [two-component system, sensor histidine kinase]) -> E8L03_05970 [hptB]/E8L03_16500 [hptB] (phosphorylation)
  flgM/E8L03_03970 [flgM] -| E8L03_12475 [fliA]

## Genes
  E8L03_01605: HAMP domain-containing protein [K07636; EC 2.7.13.3]
  E8L03_06250: HAMP domain-containing protein [K07636; EC 2.7.13.3]
  E8L03_17820: HAMP domain-containing histidine kinase [K07636; EC 2.7.13.3]
  E8L03_18065: response regulator [K07658]
  E8L03_06100: alkaline phosphatase [K01077; EC 3.1.3.1]
  E8L03_00095: PstS family phosphate ABC transporter substrate-binding protein [K02040]
  E8L03_18800: HAMP domain-containing histidine kinase [K07640; EC 2.7.13.3]
  E8L03_18805: response regulator transcription factor [K07662]
  E8L03_02230: DegQ family serine endoprotease [K04771; EC 3.4.21.107]
  E8L03_04130: DegQ family serine endoprotease [K04771; EC 3.4.21.107]
  E8L03_18320: trypsin-like peptidase domain-containing protein [K04771; EC 3.4.21.107]
  E8L03_18630: trypsin-like peptidase domain-containing protein [K04771; EC 3.4.21.107]
  E8L03_08800: HAMP domain-containing protein [K07642; EC 2.7.13.3]
  E8L03_08795: response regulator [K07664]
  E8L03_17170: efflux RND transporter periplasmic adaptor subunit [K07799]
  E8L03_18595: efflux RND transporter periplasmic adaptor subunit [K07798]
  E8L03_18590: AcrB/AcrD/AcrF family protein [K07787]
  E8L03_02400: flagellin [K02406]
  E8L03_05395: flagellin [K02406]
  E8L03_07860: flagellin [K02406]
  E8L03_09565: flagellin [K02406]
  E8L03_09985: flagellin [K02406]
  E8L03_18815: flagellin [K02406]
  E8L03_12475: FliA/WhiG family RNA polymerase sigma factor [K02405]
  E8L03_05470: motility protein A [K02556]
  E8L03_07825: motility protein A [K02556]
  E8L03_14190: motility protein A [K02556]
  E8L03_03260: hypothetical protein [K07793]
  E8L03_07330: C4-dicarboxylate ABC transporter [K07793]
  E8L03_07370: C4-dicarboxylate ABC transporter permease [K07793]
  E8L03_13235: C4-dicarboxylate ABC transporter permease [K07793]
  E8L03_03265: tripartite tricarboxylate transporter TctB family protein [K07794]
  E8L03_07325: tripartite tricarboxylate transporter TctB family protein [K07794]
  E8L03_07365: tripartite tricarboxylate transporter TctB family protein [K07794]
  E8L03_13240: tripartite tricarboxylate transporter TctB family protein [K07794]
  E8L03_07320: tripartite tricarboxylate transporter substrate binding protein [K07795]
  E8L03_07375: tripartite tricarboxylate transporter substrate binding protein [K07795]
  E8L03_13245: tripartite tricarboxylate transporter substrate binding protein [K07795]
  E8L03_00005: chromosomal replication initiator protein DnaA [K02313]
  E8L03_14455: AAA family ATPase [K02313]
  E8L03_08555: peptidase M15 [K08641; EC 3.4.13.22]
  E8L03_12135: response regulator [K02490]
  E8L03_07520: NADP-dependent malic enzyme [K00027; EC 1.1.1.38]
  E8L03_12735: HAMP domain-containing protein [K07678; EC 2.7.13.3]
  E8L03_05925: response regulator transcription factor [K07689]
  csrA (E8L03_17585): carbon storage regulator CsrA [K03563]
  E8L03_13345: HD domain-containing protein [K00990; EC 2.7.7.59]
  E8L03_13350: P-II family nitrogen regulator [K04751]
  E8L03_20575: P-II family nitrogen regulator [K04751]
  E8L03_02800: glutamine synthetase [K01915; EC 6.3.1.2]
  E8L03_07025: glutamine synthetase [K01915; EC 6.3.1.2]
  E8L03_14490: glutamine synthetase [K01915; EC 6.3.1.2]
  E8L03_05355: GAF domain-containing protein [K02584]
  E8L03_11500: GAF domain-containing protein [K02584]
  E8L03_14785: GAF domain-containing protein [K02584]
  E8L03_14760: PAS domain S-box protein [K07709; EC 2.7.13.3]
  E8L03_01860: PAS domain S-box protein [K07713]
  E8L03_08110: PAS domain-containing protein [K07713]
  E8L03_12775: PAS domain S-box protein [K07713]
  E8L03_14755: sigma-54-dependent Fis family transcriptional regulator [K07713]
  E8L03_15550: sigma-54-dependent Fis family transcriptional regulator [K07713]
  E8L03_14765: periplasmic heavy metal sensor [K07803]
  E8L03_15855: periplasmic heavy metal sensor [K07803]
  E8L03_15905: sigma-54-dependent Fis family transcriptional regulator [K07714]
  E8L03_16565: sigma-54-dependent Fis family transcriptional regulator [K07714]
  rpoN (E8L03_03415): RNA polymerase factor sigma-54 [K03092]
  E8L03_04795: chemotaxis protein CheR [K00575; EC 2.1.1.80]
  E8L03_05870: protein-glutamate O-methyltransferase CheR [K00575; EC 2.1.1.80]
  E8L03_09125: tetratricopeptide repeat protein [K00575; EC 2.1.1.80]
  E8L03_00310: PAS domain S-box protein [K13924; EC 2.1.1.80, 3.1.1.61]
  E8L03_04350: PAS domain S-box protein [K13924; EC 2.1.1.80, 3.1.1.61]
  E8L03_08725: PAS domain S-box protein [K13924; EC 2.1.1.80, 3.1.1.61]
  E8L03_15740: PAS domain S-box protein [K13924; EC 2.1.1.80, 3.1.1.61]
  E8L03_18395: PAS domain-containing protein [K13924; EC 2.1.1.80, 3.1.1.61]
  E8L03_00715: HAMP domain-containing protein [K03406]
  E8L03_02125: methyl-accepting chemotaxis protein [K03406]
  E8L03_02695: HAMP domain-containing protein [K03406]
  E8L03_02725: PAS domain-containing protein [K03406]
  E8L03_03635: PAS domain-containing protein [K03406]
  E8L03_04815: chemotaxis protein [K03406]
  E8L03_05900: HAMP domain-containing protein [K03406]
  E8L03_07410: methyl-accepting chemotaxis protein [K03406]
  E8L03_08445: HAMP domain-containing protein [K03406]
  E8L03_09360: HAMP domain-containing protein [K03406]
  E8L03_10120: HAMP domain-containing protein [K03406]
  E8L03_10260: PAS domain-containing protein [K03406]
  E8L03_10470: HAMP domain-containing protein [K03406]
  E8L03_10725: HAMP domain-containing protein [K03406]
  E8L03_11560: methyl-accepting chemotaxis protein [K03406]
  E8L03_12590: HAMP domain-containing protein [K03406]
  E8L03_14035: HAMP domain-containing protein [K03406]
  E8L03_15785: HAMP domain-containing protein [K03406]
  E8L03_16170: HAMP domain-containing protein [K03406]
  E8L03_16635: PAS domain-containing protein [K03406]
  E8L03_17095: HAMP domain-containing protein [K03406]
  E8L03_17595: methyl-accepting chemotaxis protein [K03406]
  E8L03_18310: HAMP domain-containing protein [K03406]
  E8L03_18610: PAS domain-containing protein [K03406]
  E8L03_18705: HAMP domain-containing protein [K03406]
  E8L03_18995: methyl-accepting chemotaxis protein [K03406]
  E8L03_19785: HAMP domain-containing protein [K03406]
  E8L03_14600: chemotaxis protein CheW [K03408]
  E8L03_04300: purine-binding chemotaxis protein CheW [K03408]
  E8L03_05860: hypothetical protein [K03408]
  E8L03_09130: hypothetical protein [K03408]
  E8L03_10465: chemotaxis protein CheW [K03408]
  E8L03_11555: chemotaxis protein CheW [K03408]
  E8L03_12585: chemotaxis protein CheW [K03408]
  E8L03_09110: response regulator [K03407; EC 2.7.13.3]
  E8L03_04800: chemotaxis protein CheA [K03407; EC 2.7.13.3]
  E8L03_05850: chemotaxis protein CheA [K03407; EC 2.7.13.3]
  E8L03_07695: STAS domain-containing protein [K03407; EC 2.7.13.3]
  E8L03_11545: chemotaxis protein CheA [K03407; EC 2.7.13.3]
  E8L03_12575: chemotaxis protein CheA [K03407; EC 2.7.13.3]
  E8L03_04805: response regulator [K03413]
  E8L03_05855: response regulator [K03413]
  E8L03_06050: response regulator [K03413]
  E8L03_08775: response regulator [K03413]
  E8L03_09050: response regulator [K03413]
  E8L03_16030: response regulator [K03413]
  E8L03_16425: response regulator [K03413]
  E8L03_04790: chemotaxis response regulator protein-glutamate methylesterase [K03412; EC 3.1.1.61, 3.5.1.44]
  E8L03_05880: chemotaxis response regulator protein-glutamate methylesterase [K03412; EC 3.1.1.61, 3.5.1.44]
  cheB (E8L03_09105): chemotaxis-specific protein-glutamate methyltransferase CheB [K03412; EC 3.1.1.61, 3.5.1.44]
  E8L03_12295: chemotaxis protein CheV [K03415]
  E8L03_17345: chemotaxis protein CheV [K03415]
  E8L03_04995: response regulator [K11443]
  E8L03_02805: response regulator [K13587; EC 2.7.13.3]
  E8L03_07635: DctP family TRAP transporter solute-binding subunit [K11688]
  E8L03_07640: TRAP transporter small permease [K11689]
  E8L03_01705: TRAP transporter large permease subunit [K11690]
  E8L03_07100: TRAP transporter large permease [K11690]
  E8L03_07285: TRAP transporter large permease [K11690]
  E8L03_07645: TRAP transporter large permease subunit [K11690]
  E8L03_13970: TRAP transporter large permease [K11690]
  E8L03_15765: TRAP transporter large permease [K11690]
  E8L03_17430: AAA family ATPase [K10941]
  E8L03_08320: sigma-54-dependent Fis family transcriptional regulator [K10943]
  E8L03_01095: cyclic nucleotide-binding domain-containing protein [K10914]
  E8L03_09495: cyclic nucleotide-binding domain-containing protein [K10914]
  E8L03_13515: cyclic nucleotide-binding domain-containing protein [K10914]
  E8L03_10435: c-type cytochrome [K08738]
  E8L03_10240: cytochrome ubiquinol oxidase subunit I [K00425; EC 7.1.1.7]
  E8L03_11605: cytochrome ubiquinol oxidase subunit I [K00425; EC 7.1.1.7]
  cydB (E8L03_10235): cytochrome d ubiquinol oxidase subunit II [K00426; EC 7.1.1.7]
  E8L03_11610: hypothetical protein [K00426; EC 7.1.1.7]
  E8L03_08490: TolC family protein [K12340]
  E8L03_01690: hypothetical protein [K01991]
  E8L03_03120: polysaccharide export protein [K01991]
  E8L03_20180: hypothetical protein [K01991]
  E8L03_13035: UDP-N-acetylglucosamine 2-epimerase (non-hydrolyzing) [K01791; EC 5.1.3.14]
  E8L03_00315: PAS domain S-box protein [K20974; EC 2.7.13.3]
  E8L03_06725: response regulator [K20974; EC 2.7.13.3]
  E8L03_06925: response regulator [K20974; EC 2.7.13.3]
  E8L03_07075: response regulator [K20974; EC 2.7.13.3]
  E8L03_19595: PAS domain S-box protein [K20974; EC 2.7.13.3]
  E8L03_20330: PAS domain S-box protein [K20974; EC 2.7.13.3]
  E8L03_05970: Hpt domain-containing protein [K20976]
  E8L03_16500: Hpt domain-containing protein [K20976]
  E8L03_03970: flagellar biosynthesis anti-sigma factor FlgM [K02398]
  flgM (E8L03_17600): flagellar biosynthesis anti-sigma factor FlgM [K02398]

The pathway described above: Two-component system - Oceanidesulfovibrio marinus
KEGG pathway dms02020
Class: Environmental Information Processing > Signal transduction
